A KEGG organism pathway
Organism: Actimicrobium sp. CCC2.4 (Prokaryotes > Bacteria > Betaproteobacteria > Actimicrobium)
Projected from a reference pathway through KEGG orthologs, so not all of it need apply to this organism.

Genes
rnc (RHM62_08660): ribonuclease III [K03685; EC 3.1.26.3]
orn (RHM62_17020): oligoribonuclease [K13288; EC 3.1.-.-]
RHM62_15155: PA4780 family RIO1-like protein kinase [K07178; EC 2.7.11.1]

Name of this pathway: Ribosome biogenesis in eukaryotes - Actimicrobium sp. CCC2.4
KEGG pathway actb03008
Class: Genetic Information Processing > Translation

Ribosomes are the cellular factories responsible for making proteins. In eukaryotes, ribosome biogenesis involves the production and correct assembly of four rRNAs and about 80 ribosomal proteins. It requires hundreds of factors not present in the mature particle. In the absence of these proteins, ribosome biogenesis is stalled and cell growth is terminated even under optimal growth conditions. The primary pre-rRNA transcript is assembled into the 90S pre-ribosome, which contains both 40S and 60S assembly factors. Within this complex, the pre-rRNA is cleaved. pre-60S ribosomes are subjected to several sequential processing steps in the nucleoplasm involving numerous assembly intermediates before it is exported to the cytoplasm and matured into the 60S ribosomal subunit. The pre-40S ribosome is matured to the small ribosomal subunit in the cytoplasm by cleavage.
